Organism: Cucumis sativus L.
Source: MapMan bin assignment (PLAZA 5.0)

Genes assigned to this bin (12):
CsaV3_1G000230, CsaV3_1G001670, CsaV3_1G008320, CsaV3_3G008830, CsaV3_3G015120, CsaV3_3G031050, CsaV3_4G005420, CsaV3_4G008040, CsaV3_4G027690, CsaV3_5G002660, CsaV3_5G032430, CsaV3_5G032450

MapMan bin: Protein homeostasis > ubiquitin-proteasome system > ubiquitin-fold protein conjugation > ubiquitin conjugation (ubiquitylation) > ubiquitin-conjugating E2 protein (UBC)
Identifier: 19.2.2.1.3
Parent bin: Protein homeostasis > ubiquitin-proteasome system > ubiquitin-fold protein conjugation > ubiquitin conjugation (ubiquitylation)
